Galactose metabolism in Aspergillus minisclerotigenes

Class: Carbohydrate metabolism. Proteins placed by automatic annotation (unreviewed entries).

Member: UDP-glucose--hexose-1-phosphate uridylyltransferase (EC 2.7.7.12). Genes: BDV30DRAFT_211568 (A0A5N6J1T4)
  alpha-D-galactose 1-phosphate + UDP-alpha-D-glucose = alpha-D-glucose 1-phosphate + UDP-alpha-D-galactose [RHEA:13989]
Member: UDP-glucose 4-epimerase (EC 5.1.3.2). Genes: BDV30DRAFT_208756 (A0A5N6J6Q7)
  UDP-alpha-D-glucose = UDP-alpha-D-galactose [RHEA:22168]
